A KEGG organism pathway
Organism: Brachybacterium kimchii (Prokaryotes > Bacteria > Actinomycetota > Brachybacterium)
Derived from the reference map by orthology, which does not show that the pathway is active here.

## Reaction sequence 1
(1) L-Aspartate => Iminoaspartate. L-Aspartate + Oxygen <=> Iminoaspartate + Hydrogen peroxide (R00481, EC 1.4.3.16). Catalysed by L-aspartate oxidase: M4486_15815.
(2) Iminoaspartate => Quinolinate. Quinolinate + 2 H2O + Orthophosphate <=> Iminoaspartate + Glycerone phosphate (R04292, EC 2.5.1.72). Catalysed by quinolinate synthase: nadA (M4486_15810).
(3) Quinolinate => Nicotinate D-ribonucleotide. Nicotinate D-ribonucleotide + Diphosphate + CO2 <=> Quinolinate + 5-Phospho-alpha-D-ribose 1-diphosphate (R03348, EC 2.4.2.19). Catalysed by nicotinate-nucleotide pyrophosphorylase (carboxylating): nadC (M4486_15820).
(4) Nicotinate D-ribonucleotide <=> Deamino-NAD+. ATP + Nicotinate D-ribonucleotide <=> Diphosphate + Deamino-NAD+ (R03005, EC 2.7.7.18). Catalysed by nicotinate-nucleotide adenylyltransferase: nadD (M4486_03165).
(5) Deamino-NAD+ => NAD+. ATP + Deamino-NAD+ + L-Glutamine + H2O <=> AMP + Diphosphate + NAD+ + L-Glutamate (R00257, EC 6.3.5.1). Catalysed by NAD+ synthase (glutamine-hydrolysing): M4486_11650.

## Further reactions
  Succinate semialdehyde => Succinate. Succinate semialdehyde + NAD+ + H2O <=> Succinate + NADH + H+ (R00713, EC 1.2.1.16). Catalysed by succinate-semialdehyde dehydrogenase / glutarate-semialdehyde dehydrogenase: M4486_09255, M4486_16180, M4486_16860.
  Succinate semialdehyde => Succinate. Succinate semialdehyde + NADP+ + H2O <=> Succinate + NADPH + H+ (R00714, EC 1.2.1.16, 1.2.1.79). Catalysed by succinate-semialdehyde dehydrogenase / glutarate-semialdehyde dehydrogenase: M4486_09255, M4486_16180, M4486_16860.
  Nicotinate D-ribonucleotide => Nicotinate D-ribonucleoside. Nicotinate D-ribonucleotide + H2O <=> Nicotinate D-ribonucleoside + Orthophosphate (R03346, EC 3.1.3.5). Catalysed by 5'-nucleotidase: M4486_06040.
  Nicotinate D-ribonucleoside <=> Nicotinate. Nicotinate D-ribonucleoside + Orthophosphate <=> Nicotinate + alpha-D-Ribose 1-phosphate + H+ (R02295, EC 2.4.2.1). Catalysed by purine-nucleoside phosphorylase: M4486_01390.
  Deamino-NAD+ => Nicotinate D-ribonucleotide. Deamino-NAD+ + H2O <=> AMP + Nicotinate D-ribonucleotide (R03004, EC 3.6.1.22). Catalysed by NAD+ diphosphatase: nudC (M4486_07880).
  Nicotinamide => Nicotinate. Nicotinamide + H2O <=> Nicotinate + Ammonia (R01268, EC 3.5.1.19). Catalysed by nicotinamidase/pyrazinamidase: M4486_13195.
  NAD+ => Nicotinamide D-ribonucleotide. NAD+ + H2O <=> AMP + Nicotinamide D-ribonucleotide (R00103, EC 3.6.1.22). Catalysed by NAD+ diphosphatase: nudC.
  Nicotinamide D-ribonucleotide <=> NAD+. ATP + Nicotinamide D-ribonucleotide <=> Diphosphate + NAD+ (R00137, EC 2.7.7.18). Catalysed by nicotinate-nucleotide adenylyltransferase: nadD.
  NAD+ => NADP+. ATP + NAD+ <=> ADP + NADP+ (R00104, EC 2.7.1.23). Catalysed by NAD+ kinase: M4486_06890.
  Nicotinamide D-ribonucleotide => Nicotinate D-ribonucleotide. Nicotinamide D-ribonucleotide + H2O <=> Nicotinate D-ribonucleotide + Ammonia (R02322, EC 3.5.1.42). Catalysed by nicotinamide-nucleotide amidase: M4486_08345.
  Nicotinamide D-ribonucleotide => Nicotinamide-beta-riboside. Nicotinamide D-ribonucleotide + H2O <=> Nicotinamide-beta-riboside + Orthophosphate (R02323, EC 3.1.3.5). Catalysed by 5'-nucleotidase: M4486_06040.
  Nicotinamide-beta-riboside <=> Nicotinamide. Nicotinamide-beta-riboside + Orthophosphate <=> Nicotinamide + alpha-D-Ribose 1-phosphate (R02294, EC 2.4.2.1). Catalysed by purine-nucleoside phosphorylase: M4486_01390.

Name of this pathway: Nicotinate and nicotinamide metabolism - Brachybacterium kimchii
KEGG pathway bki00760
Class: Metabolism > Metabolism of cofactors and vitamins

## Modules complete in this genome
  NAD biosynthesis, aspartate => quinolinate => NAD (M00115)
